# Biotin metabolism - Flavobacterium pallidum
KEGG pathway fpal00780
Organism: Flavobacterium pallidum (Prokaryotes > Bacteria > Bacteroidota > Flavobacterium)
Genes are placed on KEGG's reference pathway by orthology. The organism may not use every step.
Class: Metabolism > Metabolism of cofactors and vitamins

Biotin (vitamin H or vitamin B7) is the essential cofactor of biotin-dependent carboxylases, such as pyruvate carboxylase and acetyl-CoA carboxylase. Mammals cannot synthesize biotin, while in bacteria, fungi, and plants it is synthesized from pimelate thioester through different pathways. In E. coli and many organisms, pimelate thioester is derived from malonyl-ACP. The pathway starts with the methylation to malonyl-ACP methyl ester, followed by the fatty acid chain elongation cycle to form pimeloyl-ACP methyl ester, which is then demethylated to form pimeloyl-ACP. Pimeloyl-ACP is converted to biotin through the final four steps in the biotin bicyclic ring assembly, which are conserved among biotin-producing organisms. In B. subtilis, biotin is derived from pimeloyl-ACP formed by oxidative cleavage of long-chain acyl-ACPs. Some bacteria synthesize biotin from pimeloyl-CoA derived from pimelate. Biotin is covalently attached to biotin-dependent carboxylase by biotin protein ligase, also known as holocarboxylase synthase in mammals, to form an active holocarboxylase. After degradation of the biotinylated carboxylase into biocytin, it is further degraded by biotinidase to release free biotin, which is recycled in holocarboxylase synthesis. Biotin is catabolized by beta-oxidation of the valeric acid side chain or oxidation of sulfur in the heterocyclic ring.

## Biotin biosynthesis, pimeloyl-ACP/CoA => biotin (module M00123, complete in this genome)
1. Pimeloyl-[acyl-carrier protein] => 8-Amino-7-oxononanoate. Pimeloyl-[acyl-carrier protein] + L-Alanine <=> 8-Amino-7-oxononanoate + Acyl-carrier protein + CO2 (R10124, EC 2.3.1.47). Catalysed by 8-amino-7-oxononanoate synthase: HYN49_02430.
2. New starting compound: Pimeloyl-CoA => 8-Amino-7-oxononanoate. Pimeloyl-CoA + L-Alanine <=> 8-Amino-7-oxononanoate + CoA + CO2 (R03210, EC 2.3.1.47). Catalysed by 8-amino-7-oxononanoate synthase: HYN49_02430.
3. 8-Amino-7-oxononanoate => 7,8-Diaminononanoate. S-Adenosyl-L-methionine + 8-Amino-7-oxononanoate <=> S-Adenosyl-4-methylthio-2-oxobutanoate + 7,8-Diaminononanoate (R03231, EC 2.6.1.62). Catalysed by adenosylmethionine---8-amino-7-oxononanoate aminotransferase: bioA (HYN49_02440).
4. 7,8-Diaminononanoate => Dethiobiotin. ATP + 7,8-Diaminononanoate + CO2 <=> ADP + Orthophosphate + Dethiobiotin (R03182, EC 6.3.3.3). Catalysed by dethiobiotin synthetase: bioD (HYN49_02435).
5. Dethiobiotin => Biotin. Dethiobiotin + Sulfur donor + 2 S-Adenosyl-L-methionine + 2 e- + 2 H+ <=> Biotin + 2 L-Methionine + 2 5'-Deoxyadenosine (R01078, EC 2.8.1.6). Catalysed by biotin synthase: bioB (HYN49_02470).

## Pimeloyl-ACP biosynthesis, BioC-BioH pathway, malonyl-ACP => pimeloyl-ACP (module M00572, partly present)
1. Malonyl-[acyl-carrier protein] => Malonyl-[acp] methyl ester. Reaction R09543. No gene is listed for this step.
2. Malonyl-[acp] methyl ester => 3-Ketoglutaryl-[acp] methyl ester. Malonyl-[acp] methyl ester + Malonyl-[acyl-carrier protein] <=> 3-Ketoglutaryl-[acp] methyl ester + CO2 + Acyl-carrier protein (R10115, EC 2.3.1.179, 2.3.1.41). Catalysed by 3-oxoacyl-[acyl-carrier-protein] synthase I: HYN49_11480; 3-oxoacyl-[acyl-carrier-protein] synthase II: fabF (HYN49_03200).
3. 3-Ketoglutaryl-[acp] methyl ester => 3-Hydroxyglutaryl-[acp] methyl ester. 3-Ketoglutaryl-[acp] methyl ester + NADPH + H+ <=> 3-Hydroxyglutaryl-[acp] methyl ester + NADP+ (R10116, EC 1.1.1.100). Catalysed by 3-oxoacyl-[acyl-carrier protein] reductase: fabG (HYN49_11745).
4. 3-Hydroxyglutaryl-[acp] methyl ester => Enoylglutaryl-[acp] methyl ester. 3-Hydroxyglutaryl-[acp] methyl ester <=> Enoylglutaryl-[acp] methyl ester + H2O (R10117, EC 4.2.1.59). Catalysed by 3-hydroxyacyl-[acyl-carrier-protein] dehydratase: HYN49_11475.
5. Enoylglutaryl-[acp] methyl ester => Glutaryl-[acp] methyl ester. Reaction R10118. No gene is listed for this step.
6. Glutaryl-[acp] methyl ester => 3-Ketopimeloyl-[acp] methyl ester. Glutaryl-[acp] methyl ester + Malonyl-[acyl-carrier protein] <=> 3-Ketopimeloyl-[acp] methyl ester + CO2 + Acyl-carrier protein (R10119, EC 2.3.1.179, 2.3.1.41). Catalysed by 3-oxoacyl-[acyl-carrier-protein] synthase I: HYN49_11480; 3-oxoacyl-[acyl-carrier-protein] synthase II: fabF.
7. 3-Ketopimeloyl-[acp] methyl ester => 3-Hydroxypimeloyl-[acp] methyl ester. 3-Ketopimeloyl-[acp] methyl ester + NADPH + H+ <=> 3-Hydroxypimeloyl-[acp] methyl ester + NADP+ (R10120, EC 1.1.1.100). Catalysed by 3-oxoacyl-[acyl-carrier protein] reductase: fabG.
8. 3-Hydroxypimeloyl-[acp] methyl ester => Enoylpimeloyl-[acp] methyl ester. 3-Hydroxypimeloyl-[acp] methyl ester <=> Enoylpimeloyl-[acp] methyl ester + H2O (R10121, EC 4.2.1.59). Catalysed by 3-hydroxyacyl-[acyl-carrier-protein] dehydratase: HYN49_11475.
9. Enoylpimeloyl-[acp] methyl ester => Pimeloyl-[acyl-carrier protein] methyl ester. Reaction R10122. No gene is listed for this step.
10. Pimeloyl-[acyl-carrier protein] methyl ester => Pimeloyl-[acyl-carrier protein]. Reaction R09725. No gene is listed for this step.

## Further reactions
- 8-Amino-7-(carboxyamino)nonanoate => Dethiobiotin. 8-Amino-7-(carboxyamino)nonanoate + ATP <=> Dethiobiotin + ADP + Orthophosphate (R12934, EC 6.3.3.3). Catalysed by dethiobiotin synthetase: bioD.
- Biotin => Biotinyl-5'-AMP. ATP + Biotin <=> Diphosphate + Biotinyl-5'-AMP (R01074, EC 6.3.4.15). Catalysed by BirA family transcriptional regulator, biotin operon repressor / biotin---[acetyl-CoA-carboxylase] ligase: HYN49_12785.
- Biotinyl-5'-AMP => Holo-[carboxylase]. Biotinyl-5'-AMP + Apo-[carboxylase] <=> AMP + Holo-[carboxylase] (R05145, EC 6.3.4.15). Catalysed by BirA family transcriptional regulator, biotin operon repressor / biotin---[acetyl-CoA-carboxylase] ligase: HYN49_12785.

## Modules complete in this genome
- Biotin biosynthesis, pimeloyl-ACP/CoA => biotin (M00123)
